One subsystem of Acinetobacter_bereziniae_strain_XH901_SEED_model (emmamglass/reconstructor), a genome-scale metabolic model of Acinetobacter bereziniae: 22 reactions and 7 genes.
The model file names no subsystems; reactions are grouped by the subsystem or pathway that their identifiers have in BiGG, VMH, KEGG or MetaCyc, so a group may be only a fragment of its pathway.

1. Dodecanoyl acyl carrier protein malonyl CoA C acyltransferasedecarboxylating oxoacyl and enoyl reducing, EC 1.3.1.9, 2.3.1.86
   NADH + 2 H+ + (2E)-Dodecenoyl-[acp] => NAD + Dodecanoyl-ACP  (cytosol_0)
   Genes: fig|106648.24.peg.552

2. dodecanoyl acyl carrier protein malonyl acyl carrier protein C acyltransferase decarboxylating, EC 2.3.1.179, 2.3.1.180, 2.3.1.41
   Dodecanoyl-ACP + Malonyl-acyl-carrierprotein- => CO2 + 3-oxotetradecanoyl-acp + ACP  (cytosol_0)
   Genes: (unknown gene and fig|106648.24.peg.1493) or fig|106648.24.peg.3532

3. Acyl carrier protein acetyltransferase
   CoA + H+ + hexadecanoyl-acp <=> Palmitoyl-CoA + ACP  (cytosol_0)
   Genes: fig|106648.24.peg.3683

4. Malonyl CoA acyl carrier protein S malonyltransferase, EC 2.3.1.39, 2.3.1.85, 2.3.1.86
   H+ + Malonyl-CoA + ACP <=> CoA + Malonyl-acyl-carrierprotein-  (cytosol_0)
   Genes: fig|106648.24.peg.3683

5. butyryl acyl carrier protein malonyl acyl carrier protein C acyltransferase decarboxylating, EC 2.3.1.179, 2.3.1.180, 2.3.1.41
   Butyryl-ACP + Malonyl-acyl-carrierprotein- => CO2 + 3-Oxohexanoyl-[acp] + ACP  (cytosol_0)
   Genes: (fig|106648.24.peg.1493 and unknown gene) or fig|106648.24.peg.3532

6. fatty-acyl-ACP hydrolase, EC 3.1.2.-, 3.1.2.14
   H2O + Octanoyl-ACP <=> H+ + octanoate + ACP  (cytosol_0)
   Genes: fig|106648.24.peg.3564

7. acetyl-CoA:[acyl-carrier-protein] S-acetyltransferase, EC 2.3.1.179, 2.3.1.180, 2.3.1.38
   Acetyl-CoA + ACP <=> CoA + Acetyl-ACP  (cytosol_0)
   Genes: fig|106648.24.peg.1493 and unknown gene

8. Acyl acyl carrier protein malonyl acyl carrier protein C acyltransferase decarboxylating, EC 2.3.1.179, 2.3.1.180, 2.3.1.41
   Malonyl-acyl-carrierprotein- + Acetyl-ACP => CO2 + Acetoacetyl-ACP + ACP  (cytosol_0)
   Genes: (fig|106648.24.peg.1493 and unknown gene) or fig|106648.24.peg.3532

9. fatty-acyl-ACP hydrolase, EC 3.1.2.-, 3.1.2.14
   H2O + Decanoyl-ACP <=> H+ + Decanoate + ACP  (cytosol_0)
   Genes: fig|106648.24.peg.3564

10. hexanoyl acyl carrier protein malonyl acyl carrier protein C acyltransferase decarboxylating, EC 2.3.1.179, 2.3.1.180, 2.3.1.41
   H+ + Hexanoyl-ACP + Malonyl-acyl-carrierprotein- => CO2 + 3-oxooctanoyl-acp + ACP  (cytosol_0)
   Genes: (unknown gene and fig|106648.24.peg.1493) or fig|106648.24.peg.3532

11. Decanoyl acyl carrier protein malonyl acyl carrier protein C acyltransferase decarboxylating, EC 2.3.1.179, 2.3.1.180, 2.3.1.41
   Decanoyl-ACP + Malonyl-acyl-carrierprotein- => CO2 + 3-oxododecanoyl-acp + ACP  (cytosol_0)
   Genes: (unknown gene and fig|106648.24.peg.1493) or fig|106648.24.peg.3532

12. Tetradecanoyl acyl carrier protein malonyl acyl carrier protein C acyltransferase decarboxylating, EC 2.3.1.179, 2.3.1.180, 2.3.1.41
   Myristoyl-ACP + Malonyl-acyl-carrierprotein- => CO2 + 3-oxohexadecanoyl-acp + ACP  (cytosol_0)
   Genes: (unknown gene and fig|106648.24.peg.1493) or fig|106648.24.peg.3532

13. Octanoyl acyl carrier protein malonyl acyl carrier protein C acyltransferase decarboxylating, EC 2.3.1.179, 2.3.1.180, 2.3.1.41
   Octanoyl-ACP + Malonyl-acyl-carrierprotein- => CO2 + 3-oxodecanoyl-acp + ACP  (cytosol_0)
   Genes: (fig|106648.24.peg.1493 and unknown gene) or fig|106648.24.peg.3532

14. Decanoyl acyl carrier protein malonyl CoA C acyltransferasedecarboxylating oxoacyl and enoyl reducing, EC 1.3.1.9, 2.3.1.86
   NADH + 2 H+ + (2E)-Decenoyl-[acp] => NAD + Decanoyl-ACP  (cytosol_0)
   Genes: fig|106648.24.peg.552

15. Butyryl acyl carrier protein malonyl CoA C acyltransferasedecarboxylating oxoacyl and enoyl reducing, EC 1.3.1.9, 2.3.1.86
   NADH + 2 H+ + But-2-enoyl-[acyl-carrier protein] => NAD + Butyryl-ACP  (cytosol_0)
   Genes: fig|106648.24.peg.552

16. rxn07579, EC 1.3.1.-, 1.3.1.9
   NADH + H+ + (2E)-Octadecenoyl-[acp] <=> NAD + Stearoyl-[acyl-carrier protein]  (cytosol_0)
   Genes: fig|106648.24.peg.552

17. Octanoyl acyl carrier protein malonyl CoA C acyltransferasedecarboxylating oxoacyl and enoyl reducing, EC 1.3.1.9, 2.3.1.86
   NADH + H+ + (2E)-Octenoyl-[acp] => NAD + Octanoyl-ACP  (cytosol_0)
   Genes: fig|106648.24.peg.552

18. Palmitate:CoA ligase (AMP-forming), EC 6.2.1.3
   ATP + CoA + Palmitate => PPi + AMP + H+ + Palmitoyl-CoA  (cytosol_0)
   Genes: fig|106648.24.peg.225 or fig|106648.24.peg.1550

19. Hexadecanoyl acyl carrier protein malonyl CoA C acyltransferasedecarboxylating oxoacyl and enoyl reducing, EC 1.3.1.9, 2.3.1.86
   NADH + H+ + (2E)-Hexadecenoyl-[acp] => NAD + hexadecanoyl-acp  (cytosol_0)
   Genes: fig|106648.24.peg.552

20. Tetradecanoyl acyl carrier protein malonyl CoA C acyltransferasedecarboxylating oxoacyl and enoyl reducing, EC 1.3.1.9, 2.3.1.86
   NAD + Myristoyl-ACP <=> NADH + 2 H+ + (2E)-Tetradecenoyl-[acp]  (cytosol_0)
   Genes: fig|106648.24.peg.552

21. (3R)-3-Hydroxypalmitoyl-[acyl-carrier-protein] hydro-lyase, EC 2.3.1.85, 2.3.1.86, 4.2.1.59
   H2O + (2E)-Tetradecenoyl-[acp] => HMA  (cytosol_0)
   Genes: unknown gene

22. Hexanoyl acyl carrier protein malonyl CoA C acyltransferasedecarboxylating oxoacyl and enoyl reducing, EC 1.3.1.9, 2.3.1.86
   NADH + H+ + (2E)-Hexenoyl-[acp] => NAD + Hexanoyl-ACP  (cytosol_0)
   Genes: fig|106648.24.peg.552

Genes: fig|106648.24.peg.1493, fig|106648.24.peg.3532, fig|106648.24.peg.552, fig|106648.24.peg.3683, fig|106648.24.peg.3564, fig|106648.24.peg.225, fig|106648.24.peg.1550

Subsystem: Fatty acid biosynthesis